matairesinol biosynthesis

Organism: Cucumis melo
Source: MuskmelonCyc enzyme list, placed on PMN pathways by enzyme name (computationally predicted pathway/genome database)

Steps:
1. 2 coniferyl alcohol + hydrogen peroxide => 2 coniferyl alcohol radical + 2 H2O (EC 1.11.1.7; RXN-17352)
   no enzyme is linked to this step in the database
2. 4 coniferyl alcohol + dioxygen => 4 coniferyl alcohol radical + 2 H2O (EC 1.10.3.2; RXN-17351)
   no enzyme is linked to this step in the database
3. 2 coniferyl alcohol radical => (+)-pinoresinol (EC 1.10.3.-; RXN-8677)
   enzyme: (+)-pinoresinol-forming dirigent protein, encoded by MELO3C016328.2
   follows step 1
4. H+ + (+)-pinoresinol + NADPH => (+)-lariciresinol + NADP+ (EC 1.23.1.1; RXN-8678)
   enzyme: (+)-pinoresinol reductase, encoded by MELO3C022760.2, MELO3C022763.2
5. (+)-lariciresinol + NADPH + H+ => (-)-secoisolariciresinol + NADP+ (EC 1.23.1.2; RXN-8679)
   enzyme: (+)-lariciresinol reductase, encoded by MELO3C022760.2
   enzyme: (-)-lariciresinol reductase, encoded by MELO3C022763.2
6. (-)-secoisolariciresinol + NAD+ => H+ + (3R,4R)-3,4-bis(4-hydroxy-3-methoxybenzyl)tetrahydro-2-furanol + NADH (EC 1.1.1; RXN-8680)
   enzyme: (-)-secoisolariciresinol dehydrogenase, encoded by MELO3C009505.2
7. (3R,4R)-3,4-bis(4-hydroxy-3-methoxybenzyl)tetrahydro-2-furanol + NAD+ => H+ + (-)-matairesinol + NADH (EC 1.1.1.-; RXN-8681)
   enzyme: (-)-lactol dehydrogenase, encoded by MELO3C009505.2
8. 2 coniferyl alcohol radical => (-)-pinoresinol (RXN-17353)
   no enzyme is linked to this step in the database
   follows step 2, 1
9. (-)-pinoresinol + NADPH + H+ => (-)-lariciresinol + NADP+ (EC 1.23.1.3; RXN-8683)
   enzyme: (+)-pinoresinol reductase, encoded by MELO3C022760.2, MELO3C022763.2
10. (-)-lariciresinol + NADPH + H+ => (+)-secoisolariciresinol + NADP+ (EC 1.23.1.4; RXN-8684)
   enzyme: (+)-lariciresinol reductase, encoded by MELO3C022760.2
   enzyme: (-)-lariciresinol reductase, encoded by MELO3C022763.2

Genes (4): MELO3C016328.2, MELO3C022760.2, MELO3C022763.2, MELO3C009505.2

Identifier: PWY-5466
Pathway class: Lignan Biosynthesis
Linked pathways: (+)-pinoresinol -> sesamin biosynthesis; coniferyl alcohol -> phenylpropanoid biosynthesis
Evidence in the reference record: computational

Summary (from the reference record of this pathway):
General background: Lignans are a group of dimeric and/or oligomeric plant natural compounds of phenylpropanoid origin. They represent a structurally highly diverse compound class that is characterized by a 8,8'-linkage found in the C6-C3 dimers of coniferyl alcohol or other cinnamoyl alcohols although other interunit linkages (e.g. 8-5', 8-O-4) may also occur. Lignans and lignins are biosynthesized in two major branches which descend from the phenylpropanoid pathway. During the conquest of land this pathway has been substantially advanced with consequences for derivative biosyntheses such as for lignins/lignans, hydrolyzable and condensed tannins and flavonoids. Lignans are widespread among the plant kingdom but have not been found in aquatic plants such as algae indicating their crucial contribution to adaptation and fitness of terrestrial plants [PMID 11423139]. The structural biopolymers lignins and lignans accomplish different tasks in plants, lignins are involved in structural support and lignans have been attributed to protection and defense as their primary physiological functions. Taken together lignins and lignans count for about 30% of carbon in vascular plants. Beside their recognized functions as defense compounds in plants some lignans have attracted the attention of scientists because of their application in medicine and human health. Lignans possess most effective health protective and curative properties and have been employed as antioxidants [PMID 14995053], anti-carcinogenic agents [PMID 10800470] [PMID 16311631] and phytoestrogens [PMID 15377220]. Lignans can be subdivided into several structural subfamilies. The matairesinol pathway is an excellent example for a pathway that not only contains several types of lignans but also gives rise to other lignan subfamilies. (+)-pinoresinol (a furofuran) is sequentially converted to (+)-lariciresinol (a benzylaryltetrahydrofuran), (-)-secoisolariciresinol (a dibenzylbutane) and (-)-matairesinol (a dibenzylbutyrolactone) which is an intermediate in the biosynthetic route towards podophyllotoxin (an aryltetrahydronaphthalene) (compare 6-methoxypodophyllotoxin biosynthesis). About the pathway: Most lignans are optically active which results from the stereo-specific linkage that builds the various dimers. The unique protein that mediates the regio- and stereospecificity of bimolecular phenoxy radical coupling to generate oligomeric lignans and polymeric lignins has been identified and characterized [PMID 8994027]. It could be demonstrated that this protein forms a multigene family in plants [PMID 12359517] which are not limited to the formation of lignans but has been found to be involved in other biosyntheses of various phenolics employing corresponding radicals. The protein named 'dirigent protein' (DP) does not express any catalytic activity and serves only to bind and orientate the coniferyl alcohol-derived free radicals [PMID 10859176] [PMID 16023845]. The first step of the biosynthesis therefore includes two proteins, one enzyme which may be a unspecific oxidase and/or laccase and the dirigent protein mediating the radical-radical coupling with two coniferyl alcohol radical substrates [PMID 12135368] [PMID 14992596]. Two distinct enzyme classes of (+)-pinoresinol/(+)-lariciresinol reductase (PLR) have been identified that catalyze the second step in the matairesinol biosynthesis. Those enzymes are bifunctional and catalyze the enantioselective reduction of (+)-pinoresinol and (+)-lariciresinol towards (-)-secoisolaricinol as discovered in Forsythia [PMID 8910615] - left branch of the pathway- or engenders the formation of the opposite enantiomer (+)-secoisolariciresinol from (-)-pinoresinol and (-)-lariciresinol intermediates as demonstrated in western red cedar [PMID 9872995] - right branch of the pathway. Those enantiospecific enzymes have also been found in different species of the same genus [PMID 15949826]. Another bifunctional enzyme, i.e. (-)-secoisolariciresinol dehydrogenase (SDH) affords the formation of (-)-matairesinol [PMID 2037574] via the stable intermediate (-)-lactol [PMID 11278426]. The reaction mechanism was investigated in detail by means of the crystallized protein and it was shown that a catalytic triad with a strictly conserved tyrosine residue [PMID 15653677] was essential for catalytic activity [PMID 16493463].
